Peroxisome - Candidatus Methanospirare jalkutatii
KEGG pathway mjk04146
Organism: Candidatus Methanospirare jalkutatii (Prokaryotes > Archaea > Methanobacteriota > Methanospirare)
The steps and any description are KEGG's general ones. This genome's genes are matched to them by orthology.
Only part of this genome's gene assignments is listed here.
Class: Cellular Processes > Transport and catabolism

Genes:
mvk (N2V74_02515): mevalonate kinase [K00869; EC 2.7.1.36]
mvk (N2V74_03345): mevalonate kinase [K00869; EC 2.7.1.36]
